A KEGG organism pathway
Organism: Corallococcus macrosporus HW-1 (Prokaryotes > Bacteria > Myxococcota > Corallococcus)
Genes are placed on KEGG's reference pathway by orthology. The organism may not use every step.

[Reaction sequence 1]
1) L-Tyrosine <=> 3-(4-Hydroxyphenyl)pyruvate. L-Tyrosine + 2-Oxoglutarate <=> 3-(4-Hydroxyphenyl)pyruvate + L-Glutamate (R00734, EC 2.6.1.1, 2.6.1.9). Catalysed by aspartate aminotransferase: LILAB_06190, LILAB_24705; histidinol-phosphate aminotransferase: LILAB_28305, LILAB_29280.
2) 3-(4-Hydroxyphenyl)pyruvate => Homogentisate. 3-(4-Hydroxyphenyl)pyruvate + Oxygen <=> Homogentisate + CO2 (R02521, EC 1.13.11.27). Catalysed by 4-hydroxyphenylpyruvate dioxygenase: LILAB_21625.
3) Homogentisate => 4-Maleylacetoacetate. Homogentisate + Oxygen <=> 4-Maleylacetoacetate (R02519, EC 1.13.11.5). Catalysed by homogentisate 1,2-dioxygenase: LILAB_21630.
4) 4-Maleylacetoacetate <=> 4-Fumarylacetoacetate (R03181, EC 5.2.1.2). Catalysed by maleylacetoacetate isomerase: LILAB_14730.
5) 4-Fumarylacetoacetate => Acetoacetate + Fumarate. Acetoacetate + Fumarate <=> 4-Fumarylacetoacetate + H2O (R01364, EC 3.7.1.2). Catalysed by fumarylacetoacetate (FAA) hydrolase: LILAB_14725.

[Further reactions]
  4-Hydroxyphenylacetate => 3,4-Dihydroxyphenylacetate. 4-Hydroxyphenylacetate + Oxygen + NADH + H+ <=> 3,4-Dihydroxyphenylacetate + NAD+ + H2O (R02698, EC 1.14.14.9). Catalysed by flavin reductase (NADH): LILAB_32095.
  Succinate semialdehyde => Succinate. Succinate semialdehyde + NAD+ + H2O <=> Succinate + NADH + H+ (R00713, EC 1.2.1.16). Catalysed by succinate-semialdehyde dehydrogenase / glutarate-semialdehyde dehydrogenase: LILAB_05810.
  Succinate semialdehyde => Succinate. Succinate semialdehyde + NADP+ + H2O <=> Succinate + NADPH + H+ (R00714, EC 1.2.1.16, 1.2.1.79). Catalysed by succinate-semialdehyde dehydrogenase / glutarate-semialdehyde dehydrogenase: LILAB_05810.
  3-Hydroxyphenylacetate => 3,4-Dihydroxyphenylacetate. 3-Hydroxyphenylacetate + Oxygen + NADH + H+ <=> 3,4-Dihydroxyphenylacetate + NAD+ + H2O (R03299, EC 1.14.14.9). Catalysed by flavin reductase (NADH): LILAB_32095.
  3,4-Dihydroxyphenylethyleneglycol <=> 3,4-Dihydroxymandelaldehyde. 3,4-Dihydroxyphenylethyleneglycol + NAD+ <=> 3,4-Dihydroxymandelaldehyde + NADH + H+ (R04880, EC 1.1.1.1). Catalysed by S-(hydroxymethyl)glutathione dehydrogenase / alcohol dehydrogenase: LILAB_10925; alcohol dehydrogenase, propanol-preferring: LILAB_06415.

The pathway described above: Tyrosine metabolism - Corallococcus macrosporus HW-1
KEGG pathway mfu00350
Class: Metabolism > Amino acid metabolism
